Hippo signaling pathway - multiple species - Pungitius pungitius (ninespine stickleback)
KEGG pathway ppug04392
Organism: Pungitius pungitius (ninespine stickleback) (Eukaryotes > Animals > Fishes > other Teleostei)
Derived from the reference map by orthology, which does not show that the pathway is active here.
Class: Environmental Information Processing > Signal transduction

## Interactions and regulation (reference wiring, genes placed by orthology)
  Key: -> activation, -| inhibition, => induced expression, =| repressed expression, --- binding, -+- dissociation, ..> indirect effect, -/- lost interaction, ... state change.
  dchs1b/dchs2/119216397 [DCHS1_2] -> the complex of wwc1 + nf2b/nf2a + frmd6/119212888 [FRMD1]/zgc:172136 (indirect effect)
  rassf1/119230044 [RASSF1] -> stk3
  stk3 -> lats1/lats2; mob1a/119226483 [MOB1] (phosphorylation)
  lats1/lats2 -| yap1/119215055 [YAP1] (phosphorylation)
  rassf6 -| stk3
  fat4 -> the complex of wwc1 + nf2b/nf2a + frmd6/119212888 [FRMD1]/zgc:172136 (indirect effect)
  csnk1e/119219903 [CSNK1E] -> the complex of wwc1 + nf2b/nf2a + frmd6/119212888 [FRMD1]/zgc:172136 (indirect effect)
  wwc1 -> the complex of sav1 + stk3 (indirect effect)
  rassf4a/119225423 [RASSF2_4] -| stk3
  ajuba/wtip/119198025 [AJUBA] -| sav1; lats1/lats2
  yap1/119215055 [YAP1] --- tead3b group (tead3b, tead1a, tead3a, tead1b, 119196623 [TEAD])
  dchs1b/dchs2/119216397 [DCHS1_2] -> the complex of wwc1 + nf2b/nf2a (indirect effect)
  fat4 -> the complex of wwc1 + nf2b/nf2a (indirect effect)
  csnk1e/119219903 [CSNK1E] -> the complex of wwc1 + nf2b/nf2a (indirect effect)
  wwc1 -> the complex of sav1 + stk3 (indirect effect)
  lats1/lats2 -| yap1/119215055 [YAP1]
  pak1 -> tead3b group (indirect effect)

## Genes
  pak1 (119217761): p21-activated kinase 1 [K04409; EC 2.7.11.1]
  stk3 (119219155): serine/threonine kinase 3 [K04412]
  mob1a (119224451): MOB kinase activator 1 [K06685]
  119226483: MOB kinase activator 1 [K06685]
  lats1 (119194570): serine/threonine-protein kinase LATS1/2 [K08791; EC 2.7.11.1]
  lats2 (119228913): serine/threonine-protein kinase LATS1/2 [K08791; EC 2.7.11.1]
  csnk1e (119213123): casein kinase I [K08960; EC 2.7.11.1]
  119219903: casein kinase I [K08960; EC 2.7.11.1]
  tead3b (119194086): TEA domain family member 3 b [K09448]
  tead1a (119196448): transcriptional enhancer factor TEF-1a [K09448]
  119196623: transcriptional enhancer factor TEF-3-like [K09448]
  tead3a (119223148): transcriptional enhancer factor TEF-5 isoform X1 [K09448]
  tead1b (119229092): transcriptional enhancer factor TEF-1 isoform X1 [K09448]
  rassf1 (119194237): Ras association domain-containing protein 1 [K09850]
  119230044: Ras association domain-containing protein 1 [K09850]
  rassf4a (119214330): Ras association domain-containing protein 2/4 [K09851]
  119225423: Ras association domain-containing protein 2/4 [K09851]
  rassf6 (119227082): Ras association domain-containing protein 6 [K09854]
  dchs1b (119215891): protocadherin-16/23 [K16507]
  119216397: protocadherin-16/23 [K16507]
  dchs2 (119218285): protocadherin-16/23 [K16507]
  fat4 (119210599): protocadherin Fat 4 [K16669]
  119198025: LIM domain-containing protein [K16682]
  ajuba (119221765): LIM domain-containing protein [K16682]
  wtip (119225601): LIM domain-containing protein [K16682]
  nf2b (119215251): NF2, moesin-ezrin-radixin like (MERLIN) tumor suppressor b [K16684]
  nf2a (119225084): NF2, moesin-ezrin-radixin like (MERLIN) tumor suppressor a [K16684]
  wwc1 (119215353): protein KIBRA [K16685]
  sav1 (119227442): scaffold protein salvador [K16686]
  yap1 (119214559): transcriptional coactivator YAP1 [K16687]
  119215055: transcriptional coactivator YAP1 [K16687]
  119212888: FERM domain-containing protein 1 [K16821]
  zgc:172136 (119213916): FERM domain-containing protein 1 [K16821]
  frmd6 (119227518): FERM domain-containing protein 6 [K16822]
